Organism: Franzmannia pantelleriensis. Proteins placed by automatic annotation (unreviewed entries).

Sub-pathway: chorismate from D-erythrose 4-phosphate and phosphoenolpyruvate
Step 1 of 7: 3-deoxy-7-phosphoheptulonate synthase (EC 2.5.1.54). Genes: SAMN05192555_10999 (A0A1G9QDU0), SAMN05192555_11518 (A0A1G9UBT2)
  D-erythrose 4-phosphate + phosphoenolpyruvate + H2O = 7-phospho-2-dehydro-3-deoxy-D-arabino-heptonate + phosphate [RHEA:14717]
Step 2 of 7: 3-dehydroquinate synthase (EC 4.2.3.4). Genes: aroB (SAMN05192555_10971, A0A1G9QD28)
  7-phospho-2-dehydro-3-deoxy-D-arabino-heptonate = 3-dehydroquinate + phosphate [RHEA:21968]
Step 3 of 7: 3-dehydroquinate dehydratase (EC 4.2.1.10). Genes: aroQ (SAMN05192555_11284, A0A1G9SMS7)
  3-dehydroquinate = 3-dehydroshikimate + H2O [RHEA:21096]
Step 4 of 7: shikimate dehydrogenase (NADP(+)) (EC 1.1.1.25). Genes: aroE (SAMN05192555_111136, A0A1G9S4S8)
  shikimate + NADP(+) = 3-dehydroshikimate + NADPH + H(+) [RHEA:17737]
Step 5 of 7: shikimate kinase (EC 2.7.1.71). Genes: aroK (SAMN05192555_10972, A0A1G9QB27)
  shikimate + ATP = 3-phosphoshikimate + ADP + H(+) [RHEA:13121]
Step 6 of 7: 3-phosphoshikimate 1-carboxyvinyltransferase (EC 2.5.1.19). Genes: aroA (SAMN05192555_1014, A0A1G9E5U6)
  3-phosphoshikimate + phosphoenolpyruvate = 5-O-(1-carboxyvinyl)-3-phosphoshikimate + phosphate [RHEA:21256]
Step 7 of 7: chorismate synthase (EC 4.2.3.5). Genes: aroC (SAMN05192555_11955, A0A1G9W2D1)
  5-O-(1-carboxyvinyl)-3-phosphoshikimate = chorismate + phosphate [RHEA:21020]

Pathway: chorismate biosynthesis (metabolic intermediate biosynthesis) in Franzmannia pantelleriensis.
